Sucrose metabolism in Butyricicoccus porcorum

Class: Glycan biosynthesis. Proteins placed by automatic annotation (unreviewed entries).

Other members. Genes: CBW42_07655 (A0A252F4W2)
